A KEGG organism pathway
Organism: Mycobacterium seoulense (Prokaryotes > Bacteria > Actinomycetota > Mycobacterium)
Projected from a reference pathway through KEGG orthologs, so not all of it need apply to this organism.

## Reactions
* Benzoyl phosphate => Benzoate. Benzoyl phosphate + H2O <=> Benzoate + Orthophosphate (R01421, EC 3.6.1.7). Catalysed by acylphosphatase: acyP (MSEO_04360).
* Hydroxylaminobenzene => 2-Aminophenol. 2-Aminophenol <=> Hydroxylaminobenzene (R05383, EC 5.4.4.1). Catalysed by (hydroxyamino)benzene mutase: hab (MSEO_49600).
* Crotonoyl-CoA => (S)-3-Hydroxybutanoyl-CoA. (S)-3-Hydroxybutanoyl-CoA <=> Crotonoyl-CoA + H2O (R03026, EC 4.2.1.17). Catalysed by enoyl-CoA hydratase: echA8 (MSEO_27320), echA14 (MSEO_23040), echA12 (MSEO_09220), echA17 (MSEO_03270).
* Thiobenzamide => Thiobenzamide S-oxide. Thiobenzamide + Oxygen + NADPH + H+ <=> Thiobenzamide S-oxide + NADP+ + H2O (R07836, EC 1.14.13.-). Catalysed by monooxygenase: ethA (MSEO_38520).
* Thiobenzamide S-oxide => Thiobenzamide S,S-dioxide. Thiobenzamide S-oxide + NADPH + H+ + Oxygen <=> Thiobenzamide S,S-dioxide + NADP+ + H2O (R07837, EC 1.14.13.-). Catalysed by monooxygenase: ethA.
* Benzonitrile => Benzoate. Benzonitrile + 2 H2O <=> Benzoate + Ammonia (R05591, EC 3.5.5.1). Catalysed by nitrilase: MSEO_20840.
* Benzamide => Benzoate. Benzamide + H2O <=> Benzoate + Ammonia (R05590, EC 3.5.1.4). Catalysed by amidase: amiB2_1 (MSEO_00700), amiC (MSEO_04720), amiA2 (MSEO_21610), amiB2_2 (MSEO_25160), MSEO_33640.

Name of this pathway: Aminobenzoate degradation - Mycobacterium seoulense
KEGG pathway mseo00627
Class: Metabolism > Xenobiotics biodegradation and metabolism
